# Cellular respiration > oxidative phosphorylation > ATP synthase complex > assembly > chaperone (ATP10)

Organism: Avicennia marina
Source: MapMan bin assignment (PLAZA 5.0)

Genes assigned to this bin (1):
- MSTRG.21078

Identifier: 2.4.6.3.1
Parent bin: Cellular respiration > oxidative phosphorylation > ATP synthase complex > assembly
